# Protein homeostasis > ubiquitin-proteasome system > ubiquitin-fold protein conjugation > UFM conjugation > ubiquitin-fold protein (UFM)

Organism: Cucumis sativus L.
Source: MapMan bin assignment (PLAZA 5.0)

Genes assigned to this bin (1):
- CsaV3_5G023210

Identifier: 19.2.2.6.1
Parent bin: Protein homeostasis > ubiquitin-proteasome system > ubiquitin-fold protein conjugation > UFM conjugation
